A KEGG organism pathway
Organism: Gorilla gorilla gorilla (western lowland gorilla) (Eukaryotes > Animals > Mammals > Primates)
Genes are placed on KEGG's reference pathway by orthology. The organism may not use every step.

Interactions and regulation (reference wiring, genes placed by orthology)
- Key: -> activation, -| inhibition, => induced expression, =| repressed expression, --- binding, -+- dissociation, ..> indirect effect, -/- lost interaction, ... state change.
- L-Glutamate -> GRM2/GRM3
- GRM2/GRM3 -> GNAI3/GNAI2/GNAI1
- GNAI3/GNAI2/GNAI1 -| ADCY5
- ADCY5 -> 3',5'-Cyclic AMP
- 3',5'-Cyclic AMP -> PRKACB/PRKACG/PRKACA
- Dopamine -> DRD1; DRD2
- DRD2 -> GNAI3/GNAI2/GNAI1
- DRD1 -> GNAS/101132215 [GNAS]
- GNAS/101132215 [GNAS] -> ADCY5
- Cocaine (USP) -| SLC6A3
- PRKACB/PRKACG/PRKACA -> CREB1 group (CREB1, ATF2, ATF4, CREB3L2, CREB3, CREB3L1, CREB3L4, CREB3L3, CREB5, ATF6B, 101153927 [ATF4])
- CREB1 group => PDYN; BDNF
- GPSM1 -| GNAI3/GNAI2/GNAI1
- RGS9 -| GNAI3/GNAI2/GNAI1
- GRIN1 group (GRIN1, GRIN2A, GRIN2B, GRIN2C, GRIN2D, GRIN3A, GRIN3B) --- DLG4
- CDK5R1 --- CDK5
- CDK5 -> DLG4; PPP1R1B (phosphorylation)
- PPP1R1B -| PRKACB/PRKACG/PRKACA
- the complex of JUN + FOSB => GRIA2; NFKB1/RELA; CDK5

Genes
- MAOA (101141308): amine oxidase [flavin-containing] [K00274; EC 1.4.3.4]
- MAOB (101141911): amine oxidase [flavin-containing] [K00274; EC 1.4.3.4]
- TH (101135345): tyrosine 3-monooxygenase isoform X4 [K00501; EC 1.14.16.2]
- DDC (101145222): aromatic-L-amino-acid decarboxylase isoform X1 [K01593; EC 4.1.1.28, 4.1.1.105]
- CDK5 (101149520): cyclin-dependent kinase 5 isoform X1 [K02090; EC 2.7.11.22]
- NFKB1 (101153465): nuclear factor NF-kappa-B p105 subunit isoform X1 [K02580]
- DRD1 (101134223): D(1A) dopamine receptor [K04144]
- DRD2 (101152577): D(2) dopamine receptor [K04145]
- PRKACB (101134260): cAMP-dependent protein kinase catalytic subunit beta isoform X1 [K04345; EC 2.7.11.11]
- PRKACG (101151469): cAMP-dependent protein kinase catalytic subunit gamma [K04345; EC 2.7.11.11]
- PRKACA (129528907): cAMP-dependent protein kinase catalytic subunit alpha isoform X1 [K04345; EC 2.7.11.11]
- BDNF (101134399): brain-derived neurotrophic factor isoform X5 [K04355]
- ATF4 (101139584): cyclic AMP-dependent transcription factor ATF-4 [K04374]
- 101153927: cyclic AMP-dependent transcription factor ATF-4 [K04374]
- JUN (101145729): transcription factor AP-1 [K04448]
- ATF2 (101135003): cyclic AMP-dependent transcription factor ATF-2 isoform X1 [K04450]
- GRM2 (101141235): metabotropic glutamate receptor 2 isoform X1 [K04605]
- GRM3 (101136022): metabotropic glutamate receptor 3 isoform X1 [K04606]
- GNAI3 (101125616): guanine nucleotide-binding protein G(i) subunit alpha [K04630]
- GNAI2 (101150178): guanine nucleotide-binding protein G(I) subunit alpha-2 isoform X1 [K04630]
- GNAI1 (101154597): guanine nucleotide-binding protein G(i) subunit alpha-1 [K04630]
- 101132215: neuroendocrine secretory protein 55 [K04632]
- GNAS (109023045): guanine nucleotide-binding protein G(s) subunit alpha isoform X10 [K04632]
- RELA (101150285): transcription factor p65 [K04735]
- SLC6A3 (101126751): solute carrier family 6 (neurotransmitter transporter, dopamine) member 3 [K05036]
- GRIA2 (101146262): glutamate receptor 2 isoform X3 [K05198]
- GRIN1 (101146203): glutamate receptor ionotropic, NMDA 1 isoform X1 [K05208]
- GRIN2A (101124569): glutamate receptor ionotropic, NMDA 2A isoform X2 [K05209]
- GRIN2B (101127573): glutamate receptor ionotropic, NMDA 2B [K05210]
- GRIN2C (101146970): glutamate receptor ionotropic, NMDA 2C [K05211]
- GRIN2D (101128942): glutamate receptor ionotropic, NMDA 2D [K05212]
- GRIN3A (101144498): glutamate receptor ionotropic, NMDA 3A [K05213]
- GRIN3B (101127983): glutamate receptor ionotropic, NMDA 3B [K05214]
- CREB1 (101144410): cyclic AMP-responsive element-binding protein 1 isoform X4 [K05870]
- ADCY5 (101150181): adenylate cyclase type 5 isoform X2 [K08045; EC 4.6.1.1]
- SLC18A1 (101124622): MFS transporter, DHA1 family, solute carrier family 18 (vesicular amine transporter), member A1/2 [K08155]
- SLC18A2 (101132348): MFS transporter, DHA1 family, solute carrier family 18 (vesicular amine transporter), member A1/2 [K08155]
- FOSB (101127386): protein fosB isoform X1 [K09029]
- CREB5 (101153965): cyclic AMP-responsive element-binding protein 5 isoform X1 [K09047]
- CREB3L2 (101128609): cyclic AMP-responsive element-binding protein 3-like protein 2 isoform X1 [K09048]
- CREB3 (101144135): cyclic AMP-responsive element-binding protein 3 [K09048]
- CREB3L1 (101144628): cyclic AMP-responsive element-binding protein 3-like protein 1 [K09048]
- CREB3L4 (101152081): cyclic AMP-responsive element-binding protein 3-like protein 4 isoform X1 [K09048]
- CREB3L3 (129528837): cyclic AMP-responsive element-binding protein 3-like protein 3 isoform X1 [K09048]
- ATF6B (101146740): cyclic AMP-dependent transcription factor ATF-6 beta isoform X2 [K09049]
- CDK5R1 (101147584): cyclin-dependent kinase 5 activator 1 [K11716]
- DLG4 (101145671): disks large homolog 4 isoform X8 [K11828]
- RGS9 (101153705): regulator of G-protein signaling 9 [K13765]
- PPP1R1B (101139296): protein phosphatase 1 regulatory subunit 1B [K15494]
- GPSM1 (101145847): G-protein signaling modulator 1 [K15839]
- PDYN (101135782): proenkephalin-B [K15840]

This pathway is Cocaine addiction - Gorilla gorilla gorilla (western lowland gorilla).
KEGG pathway ggo05030
Class: Human Diseases > Substance dependence
